Organism: Pusillibacter faecalis MM59, genome GCF_018408705.1 (Clostridia); 2 of 6 orthologous groups of one pathway present.

- PpsA, Phosphoenolpyruvate synthase/pyruvate phosphate dikinase (COG0574; EC 2.7.9.1;EC 2.7.9.2): KJS55_RS06825 (WP_187029927.1, 876 aa)
  pyruvate + phosphate + ATP = phosphoenolpyruvate + AMP + diphosphate + H(+); pyruvate + ATP + H2O = phosphoenolpyruvate + AMP + phosphate + 2 H(+)
- PckA, Phosphoenolpyruvate carboxykinase, ATP-dependent (COG1866; EC 4.1.1.49): KJS55_RS00170 (WP_213542366.1, 562 aa)
  oxaloacetate + ATP = phosphoenolpyruvate + ADP + CO2
Not found in this genome: PckG (COG1274), Fbp (COG0158), FbpC (COG3855), SuhB (COG0483)

Pathway or system: Gluconeogenesis.
